Organism: Lonicera japonica
Source: MapMan bin assignment (PLAZA 5.0)

Superoxide dismutase activities (10):
Lj8A50T65, Lj2C1007T3, Lj3C811T8, Lj9A676T55, Lj1A1136T58, Lj8C56G4, Lj1C212T1, Lj6A668G46, Lj3A847G39, Lj2A203G52

Catalase (4):
Lj2A497T43, Lj4A10T81, Lj4A806G77, Lj4A806T78

Glutathione peroxidase (8):
Lj8A229G67, Lj8A232T67, Lj2A190G47, Lj7C736T6, Lju41A26T45, Lj2A1177G38, Lj1A45T36, Lj3A230G7

MapMan bin: Redox homeostasis > enzymatic reactive oxygen scavenging
Identifier: 10.2
Parent bin: Redox homeostasis
Child terms with annotated genes: Redox homeostasis > enzymatic reactive oxygen scavenging > superoxide dismutase activities (10); Redox homeostasis > enzymatic reactive oxygen scavenging > catalase (4); Redox homeostasis > enzymatic reactive oxygen scavenging > glutathione peroxidase (8)
